A KEGG organism pathway
Organism: Frieseomelitta varia (Eukaryotes > Animals > Insects > Hymenoptera)
Genes are placed on KEGG's reference pathway by orthology. The organism may not use every step.

Interactions and regulation (reference wiring, genes placed by orthology):
  Cbp80 binds Cbp20 and Upf1.
  Cpsf5 binds Cpsf6.
  cbc binds Pcf11.
  The complex of Fip1 + Cpsf73 + CPSF2 + CPSF1 + Clp binds the complex of Wdr33 + Wdr82 + 122538544 [PPP1C]/122534556 [PPP1C] + Ssu72.
  122538729 [NXF]/122538825 [NXF]/122527854 [NXF] binds Nxt1.
  Sym binds the complex of CstF50 + CstF64 + su(f).
  Hrb27C/msi/122530369 [MSI] binds pAbp.
  eRF1 binds the complex of Upf1 + Upf2 + Upf3.
  The complex of Upf1 + Upf2 + Upf3 binds eRF3.
  eRF3 binds pAbp.
  nonC binds mts group (mts, tws, wdb, Pp2A-29B, 122531449 [PPP2R3], 122536299 [PPP2R3], 122528320 [PPP2R5]) and 122534811 [SMG7].
  nonC activates Upf1 by phosphorylation and binding.
  122534811 [SMG7] binds Smg5 and Upf1.
  Smg5 binds Upf1.
  mts group binds Smg5 and 122538211 [SMG6].
  122538211 [SMG6] binds Upf1.
  HBS1 binds pelo.

Genes:
  Cbp80 (122531726): nuclear cap-binding protein subunit 1 [K12882]
  Cbp20 (122535342): nuclear cap-binding protein subunit 2 [K12883]
  Upf3 (122530498): regulator of nonsense transcripts 3A isoform X1 [K14328]
  tsu (122532147): RNA-binding protein 8A isoform X1 [K12876]
  mago (122537567): protein mago nashi homolog [K12877]
  btz (122530929): protein CASC3 isoform X1 [K14323]
  122529647: eukaryotic initiation factor 4A-III [K13025; EC 5.6.2.7]
  Bin1 (122531274): histone deacetylase complex subunit SAP18 [K14324]
  Pnn (122531434): pinin [K13114]
  Acn (122528728): apoptotic chromatin condensation inducer in the nucleus isoform X1 [K12875]
  122532551: RNA-binding protein with serine-rich domain 1-like [K14325]
  Ref1 (122534091): THO complex subunit 4-like [K12881]
  Dbp80 (122539203): DEAD-box helicase Dbp80 [K18655; EC 5.6.2.7]
  Gle1 (122528844): nucleoporin GLE1 isoform X1 [K18723]
  122538729: nuclear RNA export factor 1-like [K14284]
  122538825: nuclear RNA export factor 1-like [K14284]
  122527854: nuclear RNA export factor 2-like [K14284]
  Nxt1 (122532937): NTF2-related export protein isoform X1 [K14285]
  Hel25E (122531037): ATP-dependent RNA helicase WM6 [K12812; EC 5.6.2.7]
  Pym (122529871): partner of Y14 and mago [K14294]
  Srrm1 (122528208): serine/arginine repetitive matrix protein 1 isoform X1 [K13171]
  122534922: mRNA-capping enzyme [K13917; EC 2.7.7.50, 3.6.1.74]
  Rnmt (122530644): mRNA cap guanine-N7 methyltransferase isoform X1 [K00565; EC 2.1.1.56]
  122534924: RNA-binding protein cabeza-like isoform X1 [K13098]
  TBPH (122532589): uncharacterized protein LOC122532589 isoform X1 [K23600]
  Pabp2 (122534773): polyadenylate-binding protein 2-B [K14396]
  Cpsf5 (122537369): cleavage and polyadenylation specificity factor subunit 5 isoform X1 [K14397]
  Cpsf6 (122538771): cleavage and polyadenylation specificity factor subunit 6 isoform X1 [K14398]
  hrg (122526831): poly(A) polymerase type 3 isoform X1 [K14376; EC 2.7.7.19]
  cbc (122530551): protein CLP1 homolog [K14399; EC 2.7.1.78]
  Pcf11 (122531878): uncharacterized protein LOC122531878 isoform X1 [K14400]
  CPSF1 (122536911): cleavage and polyadenylation specificity factor subunit 1 [K14401]
  CPSF2 (122527969): probable cleavage and polyadenylation specificity factor subunit 2 [K14402]
  Cpsf73 (122533868): cleavage and polyadenylation specificity factor 73 [K14403; EC 3.1.27.-]
  Clp (122529858): cleavage and polyadenylation specificity factor subunit 4 [K14404]
  Fip1 (122528240): pre-mRNA 3'-end-processing factor FIP1 [K14405]
  Wdr33 (122532689): uncharacterized protein LOC122532689 [K15542]
  Wdr82 (122531039): WD repeat-containing protein 82 [K14962]
  122538544: serine/threonine-protein phosphatase alpha-2 isoform [K06269; EC 3.1.3.16]
  122534556: serine/threonine-protein phosphatase PP1-beta catalytic subunit isoform X1 [K06269; EC 3.1.3.16]
  Ssu72 (122532692): RNA polymerase II subunit A C-terminal domain phosphatase SSU72 [K15544; EC 3.1.3.16]
  CstF50 (122539158): cleavage stimulation factor subunit 1 [K14406]
  CstF64 (122538453): cleavage stimulation factor subunit 2 isoform X1 [K14407]
  su(f) (122532655): protein suppressor of forked [K14408]
  Sym (122530755): symplekin isoform X1 [K06100]
  Hrb27C (122538451): heterogeneous nuclear ribonucleoprotein 27C isoform X1 [K14411]
  msi (122530144): RNA-binding protein Musashi homolog 2 isoform X1 [K14411]
  122530369: RNA-binding protein Musashi homolog Rbp6-like isoform X1 [K14411]
  pAbp (122530466): polyadenylate-binding protein 1 [K13126]
  eRF1 (122528394): eukaryotic peptide chain release factor subunit 1 isoform X1 [K03265]
  eRF3 (122531750): eukaryotic peptide chain release factor GTP-binding subunit ERF3A [K03267]
  Upf1 (122527054): regulator of nonsense transcripts 1 [K14326; EC 5.6.2.5, 5.6.2.3]
  Upf2 (122533376): regulator of nonsense transcripts 2 [K14327]
  nonC (122532290): serine/threonine-protein kinase SMG1 isoform X1 [K08873; EC 2.7.11.1]
  122534811: protein SMG7-like isoform X1 [K14409]
  Smg5 (122538855): protein SMG5 [K11125]
  122538211: telomerase-binding protein EST1A-like isoform X1 [K11124; EC 3.1.-.-]
  mts (122528668): serine/threonine-protein phosphatase 2A catalytic subunit alpha isoform [K04382; EC 3.1.3.16]
  Pp2A-29B (122531905): serine/threonine-protein phosphatase 2A 65 kDa regulatory subunit A alpha isoform isoform X1 [K03456]
  tws (122529187): protein phosphatase PP2A 55 kDa regulatory subunit isoform X1 [K04354]
  122531449: uncharacterized protein LOC122531449 isoform X1 [K11583]
  122536299: serine/threonine-protein phosphatase 2A regulatory subunit B'' subunit gamma-like [K11583]
  wdb (122537291): serine/threonine-protein phosphatase 2A 56 kDa regulatory subunit epsilon isoform [K11584]
  122528320: serine/threonine-protein phosphatase 2A 56 kDa regulatory subunit gamma isoform-like isoform X1 [K11584]
  HBS1 (122532868): HBS1-like protein isoform X1 [K14416]
  pelo (122536441): protein pelota [K06965]

Name of this pathway: mRNA surveillance pathway - Frieseomelitta varia
KEGG pathway fvi03015
Class: Genetic Information Processing > Translation
